Fatty Acid Degradation in Actinomadura mexicana DSM 44485
Subsystem of EMBL GEMs Actinomadura mexicana DSM 44485, a genome-scale metabolic model of Actinomadura mexicana DSM 44485. It holds 3 reactions and 9 genes.
The model file names no subsystems; reactions are grouped by the subsystem or pathway that their identifiers have in BiGG, VMH, KEGG or MetaCyc, so a group may be only a fragment of its pathway.

reaction | equation | compartment | EC | gene rule | PMID
Acyl-CoA dehydrogenase (butanoyl-CoA) | Crotonoyl-CoA + H+ + NADH => Butanoyl-CoA + NAD+ | cytosol | 1.3.99.2 | WP_089309886.1 or WP_089311992.1 or WP_089314571.1 | -
Acyl-CoA dehydrogenase (hexanoyl-CoA) | H+ + Trans-Hex-2-enoyl-CoA + NADH => Hexanoyl-CoA (n-C6:0CoA) + NAD+ | cytosol | 1.3.1.44 | WP_089311992.1 | -
Fatty acid  CoA ligase  tetradecanoate | ATP + CoA + Tetradecanoate (n-C14:0) => AMP + Diphosphate + Tetradecanoyl-CoA (n-C14:0CoA) | cytosol | - | WP_089309583.1 or WP_089310567.1 or WP_089311293.1 or WP_089313672.1 or WP_089315116.1 or WP_089316380.1 | -